superpathway of L-tyrosine biosynthesis

Organism: Lactococcus lactis 1064-C11
Source: Lactococcus_lactis_1064_C11_PGDB PathoLogic 1.0 (computationally predicted pathway/genome database)

Identifier: PWY-6630
Pathway class: L-tyrosine Biosynthesis
Sub-pathways: L-tyrosine biosynthesis I; chorismate biosynthesis I
Evidence: computational

Reaction steps:
[3-dehydroquinate biosynthesis I]
1. phosphoenolpyruvate + D-erythrose 4-phosphate + H2O => 3-deoxy-D-arabino-heptulosonate 7-phosphate + phosphate (EC 2.5.1.54; DAHPSYN-RXN)
   enzyme: Phospho-2-dehydro-3-deoxyheptonate aldolase, Tyr-sensitive, encoded by aroF_2 (PPHIGDPK_01344), aroF_1 (PPHIGDPK_01237)
2. 3-deoxy-D-arabino-heptulosonate 7-phosphate => 3-dehydroquinate + phosphate (EC 4.2.3.4; 3-DEHYDROQUINATE-SYNTHASE-RXN)
   enzyme: 3-dehydroquinate synthase, encoded by aroB (PPHIGDPK_00030)
[chorismate biosynthesis from 3-dehydroquinate]
3. 3-dehydroquinate => H2O + 3-dehydroshikimate (EC 4.2.1.10; 3-DEHYDROQUINATE-DEHYDRATASE-RXN)
   enzyme: 3-dehydroquinate dehydratase, encoded by aroD (PPHIGDPK_00454)
4. H+ + 3-dehydroshikimate + NADPH => shikimate + NADP+ (EC 1.1.1.25; SHIKIMATE-5-DEHYDROGENASE-RXN)
   enzyme: Shikimate dehydrogenase (NADP(+)), encoded by aroE (PPHIGDPK_00031)
5. shikimate + ATP => H+ + shikimate 3-phosphate + ADP (EC 2.7.1.71; SHIKIMATE-KINASE-RXN)
   enzyme: Shikimate kinase, encoded by aroK_1 (PPHIGDPK_00016), aroK_2 (PPHIGDPK_02108)
6. shikimate 3-phosphate + phosphoenolpyruvate => 5-enolpyruvoyl-shikimate 3-phosphate + phosphate (EC 2.5.1.19; 2.5.1.19-RXN)
   enzyme: 3-phosphoshikimate 1-carboxyvinyltransferase, encoded by aroA (PPHIGDPK_00017)
7. 5-enolpyruvoyl-shikimate 3-phosphate => phosphate + chorismate (EC 4.2.3.5; CHORISMATE-SYNTHASE-RXN)
   enzyme: Chorismate synthase, encoded by aroC (PPHIGDPK_00026)
[L-tyrosine biosynthesis I]
8. chorismate => prephenate (EC 5.4.99.5; CHORISMATEMUT-RXN)
   no enzyme is linked to this step in the database
9. prephenate + NAD+ => 3-(4-hydroxyphenyl)pyruvate + CO2 + NADH (EC 1.3.1.12; PREPHENATEDEHYDROG-RXN)
   enzyme: Prephenate dehydrogenase, encoded by tyrA (PPHIGDPK_00018)
10. 3-(4-hydroxyphenyl)pyruvate + L-glutamate <=> L-tyrosine + 2-oxoglutarate (EC 2.6.1.1, 2.6.1.57, 2.6.1.5, 2.6.1.27; TYROSINE-AMINOTRANSFERASE-RXN)
   enzyme: Aspartate aminotransferase, encoded by PPHIGDPK_00124

Genes (11): aroF_2, aroF_1, aroB, aroD, aroE, aroK_1, aroK_2, aroA, aroC, tyrA, PPHIGDPK_00124
